Organism: Metabacillus sediminilitoris DSL-17, genome GCF_009720625.1 (Bacilli); 12 of 12 orthologous groups of one pathway present.

- ArgA, N-acetylglutamate synthase (COG1246; EC 2.3.1.1): GMB29_RS07480 (WP_136357649.1, 148 aa), GMB29_RS08205 (WP_136351759.1, 295 aa), GMB29_RS11070 (WP_227551666.1, 93 aa), GMB29_RS16850 (WP_136351139.1, 117 aa), GMB29_RS25675 (WP_136357174.1, 147 aa)
  L-glutamate + acetyl-CoA = N-acetyl-L-glutamate + CoA + H(+)
- ArgJ, Glutamate N-acetyltransferase (ornithine transacetylase) (COG1364; EC 2.3.1.1;EC 2.3.1.35): GMB29_RS04795 (WP_136355231.1, 410 aa)
  L-glutamate + acetyl-CoA = N-acetyl-L-glutamate + CoA + H(+); N(2)-acetyl-L-ornithine + L-glutamate = N-acetyl-L-glutamate + L-ornithine
- ArgB, N-acetylglutamate kinase (COG0548; EC 2.7.2.8): GMB29_RS04800 (WP_136355229.1, 260 aa)
  N-acetyl-L-glutamate + ATP = N-acetyl-L-glutamyl 5-phosphate + ADP
- ArgC, N-acetyl-gamma-glutamylphosphate reductase (COG0002; EC 1.2.1.38): GMB29_RS04790 (WP_136355232.1, 345 aa)
  N-acetyl-L-glutamate 5-semialdehyde + phosphate + NADP(+) = N-acetyl-L-glutamyl 5-phosphate + NADPH + H(+)
- ArgD, Acetylornithine aminotransferase (COG0160; EC 2.6.1.11): GMB29_RS01065 (WP_136358501.1, 439 aa), GMB29_RS07775 (WP_136351833.1, 449 aa)
  N(2)-acetyl-L-ornithine + 2-oxoglutarate = N-acetyl-L-glutamate 5-semialdehyde + L-glutamate
- ArgD, Acetylornithine aminotransferase (COG4992; EC 2.6.1.11;EC 2.6.1.17): GMB29_RS04805 (WP_136355227.1, 386 aa), GMB29_RS07770 (WP_136351834.1, 456 aa), GMB29_RS22355 (WP_136352706.1, 397 aa)
  N(2)-acetyl-L-ornithine + 2-oxoglutarate = N-acetyl-L-glutamate 5-semialdehyde + L-glutamate; N-succinyl-(2S,6S)-2,6-diaminopimelate + 2-oxoglutarate = (S)-2-succinylamino-6-oxoheptanedioate + L-glutamate
- ArgE, Acetylornithine deacetylase (COG0624; EC 3.5.1.16): GMB29_RS08250 (WP_136351863.1, 421 aa), GMB29_RS09105 (WP_227551625.1, 415 aa), GMB29_RS15240 (WP_136356765.1, 425 aa), GMB29_RS21265 (WP_136352091.1, 466 aa), GMB29_RS21865 (WP_136357298.1, 384 aa)
  N(2)-acetyl-L-ornithine + H2O = L-ornithine + acetate
- CarA, Carbamoylphosphate synthase small subunit (COG0505; EC 6.3.5.5): GMB29_RS04810 (WP_136355224.1, 356 aa), GMB29_RS17765 (WP_136351304.1, 361 aa)
  hydrogencarbonate + L-glutamine + 2 ATP + H2O = carbamoyl phosphate + L-glutamate + 2 ADP + phosphate + 2 H(+)
- CarB, Carbamoylphosphate synthase large subunit (COG0458; EC 6.3.5.5): GMB29_RS04815 (WP_136355222.1, 1027 aa), GMB29_RS17760 (WP_136351303.1, 1070 aa)
  hydrogencarbonate + L-glutamine + 2 ATP + H2O = carbamoyl phosphate + L-glutamate + 2 ADP + phosphate + 2 H(+)
- ArgF, Ornithine carbamoyltransferase (COG0078; EC 2.1.3.3): GMB29_RS04820 (WP_136355220.1, 314 aa)
  carbamoyl phosphate + L-ornithine = L-citrulline + phosphate + H(+)
- ArgG, Argininosuccinate synthase (COG0137; EC 6.3.4.5): GMB29_RS20965 (WP_136352033.1, 399 aa)
  L-citrulline + L-aspartate + ATP = 2-(N(omega)-L-arginino)succinate + AMP + diphosphate + H(+)
- ArgH, Argininosuccinate lyase (COG0165; EC 4.3.2.1): GMB29_RS11205 (WP_136358826.1, 483 aa), GMB29_RS20960 (WP_136352032.1, 457 aa)
  2-(N(omega)-L-arginino)succinate = fumarate + L-arginine

Pathway or system: Arginine biosynthesis.
